Organism: Lipingzhangella halophila. Proteins placed by automatic annotation (unreviewed entries).

Sub-pathway: dUMP from dCTP
Step 1 of 1: dCTP deaminase (dUMP-forming) (EC 3.5.4.30). Genes: dcd (F4561_005398, A0A7W7RM86)
  dCTP + 2 H2O = dUMP + NH4(+) + diphosphate [RHEA:19205]

Sub-pathway: dUMP from dCTP (dUTP route)
Step 2 of 2: dUTP diphosphatase (EC 3.6.1.23). Genes: dut (F4561_003020, A0A7W7RHS2)
  dUTP + H2O = dUMP + diphosphate + H(+) [RHEA:10248]

Pathway: dUMP biosynthesis (pyrimidine metabolism) in Lipingzhangella halophila.
